L-leucine biosynthesis in Brevibacterium mcbrellneri ATCC 49030

Class: Amino-acid biosynthesis. Proteins placed by automatic annotation (unreviewed entries).

Sub-pathway: L-leucine from 3-methyl-2-oxobutanoate
Step 1 of 4: 2-isopropylmalate synthase (EC 2.3.3.13). Genes: leuA (HMPREF0183_0502, D4YKP2)
  3-methyl-2-oxobutanoate + acetyl-CoA + H2O = (2S)-2-isopropylmalate + CoA + H(+) [RHEA:21524]
Step 2 of 4: 3-isopropylmalate dehydratase (EC 4.2.1.33). Genes: leuC (HMPREF0183_1698, D4YP38), leuD (HMPREF0183_1699, D4YP39)
  (2R,3S)-3-isopropylmalate = (2S)-2-isopropylmalate [RHEA:32287]
Step 4 of 4: branched-chain-amino-acid transaminase (EC 2.6.1.42). Genes: ilvE (HMPREF0183_0097, D4YJI7)
  L-valine + 2-oxoglutarate = 3-methyl-2-oxobutanoate + L-glutamate [RHEA:24813]
  L-isoleucine + 2-oxoglutarate = (S)-3-methyl-2-oxopentanoate + L-glutamate [RHEA:24801]
  L-leucine + 2-oxoglutarate = 4-methyl-2-oxopentanoate + L-glutamate [RHEA:18321]
